A KEGG organism pathway
Organism: Veillonella nakazawae (Prokaryotes > Bacteria > other Bacillota > Veillonella)
The steps and any description are KEGG's general ones. This genome's genes are matched to them by orthology.
Only part of this genome's gene assignments is listed here.

Reactions:
- 1-Acyl-sn-glycerol 3-phosphate => Phosphatidate. Phosphatidate + CoA <=> 1-Acyl-sn-glycerol 3-phosphate + Acyl-CoA (R02241, EC 2.3.1.51). Catalysed by 1-acyl-sn-glycerol-3-phosphate acyltransferase: VEIT17_09980.
- Acyl phosphate + sn-Glycerol 3-phosphate => 1-Acyl-sn-glycerol 3-phosphate. Acyl phosphate + sn-Glycerol 3-phosphate <=> 1-Acyl-sn-glycerol 3-phosphate + Orthophosphate (R12241, EC 2.3.1.275). Catalysed by acyl phosphate:glycerol-3-phosphate acyltransferase: plsY2 (VEIT17_09950).
- 1,2-Diacyl-sn-glycerol => Phosphatidate. ATP + 1,2-Diacyl-sn-glycerol <=> ADP + Phosphatidate (R02240, EC 2.7.1.107). Catalysed by diacylglycerol kinase (ATP): VEIT17_16990.
- 1,2-Diacyl-sn-glycerol => 3-D-Glucosyl-1,2-diacylglycerol. UDP-glucose + 1,2-Diacyl-sn-glycerol <=> UDP + 3-D-Glucosyl-1,2-diacylglycerol (R02689, EC 2.4.1.315). Catalysed by processive 1,2-diacylglycerol beta-glucosyltransferase: VEIT17_04590.
- 3-D-Glucosyl-1,2-diacylglycerol => Diglucosyldiacylglycerol. 3-D-Glucosyl-1,2-diacylglycerol + UDP-glucose <=> Diglucosyldiacylglycerol + UDP (R04377, EC 2.4.1.315). Catalysed by processive 1,2-diacylglycerol beta-glucosyltransferase: VEIT17_04590.
- D-Glyceraldehyde <=> D-Glycerate. D-Glyceraldehyde + NAD+ + H2O <=> D-Glycerate + NADH + H+ (R01752, EC 1.2.1.3). Catalysed by aldehyde dehydrogenase (NAD+): VEIT17_13600.
- Acyl-[acyl-carrier protein] => Acyl phosphate. Acyl-[acyl-carrier protein] + Orthophosphate <=> Acyl phosphate + Acyl-carrier protein (R12240, EC 2.3.1.274). Catalysed by phosphate acyltransferase: VEIT17_11230.

This pathway is Glycerolipid metabolism - Veillonella nakazawae.
KEGG pathway vnk00561
Class: Metabolism > Lipid metabolism
